Galactose metabolism in Erythrobacter mangrovi

Class: Carbohydrate metabolism. Proteins placed by automatic annotation (unreviewed entries).

Member: UDP-glucose 4-epimerase (EC 5.1.3.2). Genes: galE (HQR01_13885, A0A7D4BX54)
  UDP-alpha-D-glucose = UDP-alpha-D-galactose [RHEA:22168]
